Pyridoxal 5'-phosphate salvage in Coniophora puteana RWD-64-598 SS2

Class: Cofactor metabolism. Proteins placed by automatic annotation (unreviewed entries).

Other members. Genes: CONPUDRAFT_123854 (A0A5M3MQI8)
